MapMan bin: RNA biosynthesis > transcriptional regulation > transcriptional co-activator (P15)
Species: Chenopodium quinoa
Database: MapMan bin assignment (PLAZA 5.0)
Identifier: 15.5.53
Parent bin: RNA biosynthesis > transcriptional regulation

Genes assigned to this bin (5):
AUR62010864, AUR62019863, AUR62023450, LOC110701289, LOC110736620
